O-Antigen nucleotide sugar biosynthesis - Novilysobacter avium
KEGG pathway lavi00541
Organism: Novilysobacter avium (Prokaryotes > Bacteria > other Gammaproteobacteria > Novilysobacter)
Genes are placed on KEGG's reference pathway by orthology. The organism may not use every step.
Class: Metabolism > Glycan biosynthesis and metabolism

## CMP-KDO biosynthesis, ribulose-5P => CMP-KDO (module M00063, complete in this genome)
Step 1: D-Ribulose 5-phosphate <=> D-Arabinose 5-phosphate. D-Arabinose 5-phosphate <=> D-Ribulose 5-phosphate (R01530, EC 5.3.1.13). Catalysed by arabinose-5-phosphate isomerase: INQ42_03995.
Step 2: D-Arabinose 5-phosphate => 3-Deoxy-D-manno-octulosonate 8-phosphate. 3-Deoxy-D-manno-octulosonate 8-phosphate + Orthophosphate <=> Phosphoenolpyruvate + D-Arabinose 5-phosphate + H2O (R03254, EC 2.5.1.55). Catalysed by 2-dehydro-3-deoxyphosphooctonate aldolase (KDO 8-P synthase): kdsA (INQ42_03770).
Step 3: 3-Deoxy-D-manno-octulosonate 8-phosphate => 3-Deoxy-D-manno-octulosonate. 3-Deoxy-D-manno-octulosonate 8-phosphate + H2O <=> 3-Deoxy-D-manno-octulosonate + Orthophosphate (R03350, EC 3.1.3.45). Catalysed by 3-deoxy-D-manno-octulosonate 8-phosphate phosphatase (KDO 8-P phosphatase): INQ42_03990.
Step 4: 3-Deoxy-D-manno-octulosonate => CMP-3-deoxy-D-manno-octulosonate. CTP + 3-Deoxy-D-manno-octulosonate <=> Diphosphate + CMP-3-deoxy-D-manno-octulosonate (R03351, EC 2.7.7.38). Catalysed by 3-deoxy-manno-octulosonate cytidylyltransferase (CMP-KDO synthetase): kdsB (INQ42_07755).

## dTDP-L-Rha biosynthesis, Glc-1P => dTDP-L-Rha (module M00793, complete in this genome)
Step 1: D-Glucose 1-phosphate => dTDP-glucose. dTTP + D-Glucose 1-phosphate <=> Diphosphate + dTDP-glucose (R02328, EC 2.7.7.24). Catalysed by glucose-1-phosphate thymidylyltransferase: rfbA (INQ42_04205).
Step 2: dTDP-glucose => dTDP-4-oxo-6-deoxy-D-glucose. dTDP-glucose <=> dTDP-4-oxo-6-deoxy-D-glucose + H2O (R06513, EC 4.2.1.46). Catalysed by dTDP-glucose 4,6-dehydratase: rfbB (INQ42_04200).
Step 3: dTDP-4-oxo-6-deoxy-D-glucose <=> dTDP-4-dehydro-beta-L-rhamnose (R06514, EC 5.1.3.13). Catalysed by dTDP-4-dehydrorhamnose 3,5-epimerase: rfbC (INQ42_04210).
Step 4: dTDP-4-dehydro-beta-L-rhamnose => dTDP-L-rhamnose. dTDP-L-rhamnose + NADP+ <=> dTDP-4-dehydro-beta-L-rhamnose + NADPH + H+ (R02777, EC 1.1.1.133). Catalysed by dTDP-4-dehydrorhamnose reductase: rfbD (INQ42_04215).

## UDP-GalNAcA biosynthesis, UDP-GlcNAc => UDP-GalNAcA (module M01036, partly present)
Step 1: UDP-N-acetyl-alpha-D-glucosamine => UDP-N-acetyl-2-amino-2-deoxy-D-glucuronate. UDP-N-acetyl-alpha-D-glucosamine + 2 NAD+ + H2O <=> UDP-N-acetyl-2-amino-2-deoxy-D-glucuronate + 2 NADH + 2 H+ (R00421, EC 1.1.1.136). Catalysed by UDP-N-acetyl-D-glucosamine/UDP-N-acetyl-D-galactosamine dehydrogenase: tviB (INQ42_08465).
Step 2: UDP-N-acetyl-2-amino-2-deoxy-D-glucuronate <=> UDP-N-acetyl-D-galactosaminuronic acid. Reaction R08706. No gene is listed for this step.
Step 3: From the substrate of step 1: UDP-N-acetyl-alpha-D-glucosamine => UDP-N-acetyl-D-galactosamine. Reaction R00418. No gene is listed for this step.
Step 4: UDP-N-acetyl-D-galactosamine => UDP-N-acetyl-D-galactosaminuronic acid. UDP-N-acetyl-D-galactosamine + 2 NAD+ + H2O <=> UDP-N-acetyl-D-galactosaminuronic acid + 2 NADH + 2 H+ (R06894, EC 1.1.1.-). Catalysed by UDP-N-acetyl-D-glucosamine/UDP-N-acetyl-D-galactosamine dehydrogenase: tviB.

## Further reactions
- UDP-glucose => UDP-glucuronate. UDP-glucose + H2O + 2 NAD+ <=> UDP-glucuronate + 2 NADH + 2 H+ (R00286, EC 1.1.1.22). Catalysed by UDPglucose 6-dehydrogenase: INQ42_07385.
- D-Mannose 1-phosphate <=> GDP-mannose. GTP + D-Mannose 1-phosphate <=> Diphosphate + GDP-mannose (R00885, EC 2.7.7.13). Catalysed by mannose-1-phosphate guanylyltransferase / mannose-6-phosphate isomerase: INQ42_10565.
- D-Glucose 1-phosphate <=> UDP-glucose. UTP + D-Glucose 1-phosphate <=> Diphosphate + UDP-glucose (R00289, EC 2.7.7.9). Catalysed by UTP--glucose-1-phosphate uridylyltransferase: galU (INQ42_06255).
- N-Acetyl-alpha-D-glucosamine 1-phosphate => UDP-N-acetyl-alpha-D-glucosamine. UTP + N-Acetyl-alpha-D-glucosamine 1-phosphate <=> Diphosphate + UDP-N-acetyl-alpha-D-glucosamine (R00416, EC 2.7.7.23). Catalysed by bifunctional UDP-N-acetylglucosamine pyrophosphorylase / glucosamine-1-phosphate N-acetyltransferase: glmU (INQ42_10965).

## Modules complete in this genome
- CMP-KDO biosynthesis, ribulose-5P => CMP-KDO (M00063)
- dTDP-L-Rha biosynthesis, Glc-1P => dTDP-L-Rha (M00793)
